Organism: Sequoiadendron giganteum
Source: MapMan bin assignment (PLAZA 5.0)

Polypeptide (1):
SEGI_29683

Receptor (6):
SEGI_01616, SEGI_18130, SEGI_24549, SEGI_27227, SEGI_38827, SEGI_39245

MapMan bin: Phytohormone action > signalling peptides > NCRP (non-cysteine-rich-peptide) category > IDL-peptide activity
Identifier: 11.10.1.5
Parent bin: Phytohormone action > signalling peptides > NCRP (non-cysteine-rich-peptide) category
Child terms with annotated genes: Phytohormone action > signalling peptides > NCRP (non-cysteine-rich-peptide) category > IDL-peptide activity > IDA/IDL-precursor polypeptide (1); Phytohormone action > signalling peptides > NCRP (non-cysteine-rich-peptide) category > IDL-peptide activity > IDA/IDL-peptide receptor (HAESA) (6)
